Methionine Metabolism in Phaeobacter porticola P97
Subsystem of EMBL GEMs Phaeobacter porticola P97, a genome-scale metabolic model of Phaeobacter porticola P97. It holds 17 reactions and 12 genes.
The model file names no subsystems; reactions are grouped by the subsystem or pathway that their identifiers have in BiGG, VMH, KEGG or MetaCyc, so a group may be only a fragment of its pathway.

reaction | equation | compartment | EC | gene rule | PMID
AHCi: Adenosylhomocysteinase | S-Adenosyl-L-homocysteine + H2O <-> Adenosine + L-Homocysteine | cytosol | 3.3.1.1 | WP_072506050.1 | -
METS: Methionine synthase | 5-Methyltetrahydrofolate + L-Homocysteine -> H+ + L-Methionine + 5,6,7,8-Tetrahydrofolate | cytosol | 2.1.1.13 | WP_072504626.1 or WP_072504733.1 | -
METAT: Methionine adenosyltransferase | ATP + H2O + L-Methionine -> S-Adenosyl-L-methionine + Phosphate + Diphosphate | cytosol | 2.5.1.6 | WP_072505612.1 | -
METGL: Methionine g lyase | H2O + L-Methionine -> 2-Oxobutanoate + Ammonium + Methanethiol | cytosol | 4.4.1.11 | WP_072504612.1 or WP_072504670.1 | -
METOX1s: Methionine oxidation (spontaneous) | Hydrogen peroxide + L-Methionine -> H2O + L-Methionine Sulfoxide | cytosol | - | none (spontaneous) | -
METSOXR1: L-methionine-S-oxide reductase | L-Methionine Sulfoxide + Reduced thioredoxin -> H2O + L-Methionine + Oxidized thioredoxin | cytosol | 1.8.4.14 | WP_072505983.1 or WP_072506537.1 | -
METOX2s: Methionine oxidation 2 (spontaneous) | Hydrogen peroxide + L-Methionine -> H2O + L-methionine-R-sulfoxide | cytosol | - | none (spontaneous) | -
METSOXR2: L-methionine-R-sulfoxide reductase | L-methionine-R-sulfoxide + Reduced thioredoxin -> H2O + L-Methionine + Oxidized thioredoxin | cytosol | 1.8.4.14 | WP_072506537.1 | -
HSERTA: Homoserine O trans acetylase | Acetyl-CoA + L-Homoserine <-> CoA + O Acetyl L homoserine | cytosol | 2.3.1.31 | WP_072504499.1 or WP_072505239.1 | -
AHSERL2: O acetylhomoserine  thiol  lyase | Hydrogen sulfide + O Acetyl L homoserine -> Acetate + H+ + L-Homocysteine | cytosol | 2.5.1.49 | WP_072504680.1 or WP_072505239.1 | -
METB1: Metb1 | L-Cysteine + O Acetyl L homoserine -> Acetate + L-Cystathionine + H+ | cytosol | 2.5.1.48 | WP_072504680.1 | -
CYSTGL: Cystathionine g lyase | L-Cystathionine + H2O -> 2-Oxobutanoate + L-Cysteine + Ammonium | cytosol | 4.4.1.1 | WP_072504612.1 or WP_072504680.1 | -
SHSL1: O-succinylhomoserine lyase (L-cysteine) | L-Cysteine + O-Succinyl-L-homoserine -> L-Cystathionine + H+ + Succinate | cytosol | 2.5.1.48 | WP_072504612.1 or WP_072504680.1 or WP_072505239.1 | -
CYSTL: Cystathionine b-lyase | L-Cystathionine + H2O -> L-Homocysteine + Ammonium + Pyruvate | cytosol | 4.4.1.8 | WP_072503575.1 or WP_072504612.1 or WP_072505239.1 | -
HSST: Homoserine O-succinyltransferase | L-Homoserine + Succinyl-CoA -> CoA + O-Succinyl-L-homoserine | cytosol | 2.3.1.46 | WP_072504499.1 | -
SHSL2r: O-succinylhomoserine lyase (H2S) | Hydrogen sulfide + O-Succinyl-L-homoserine -> H+ + L-Homocysteine + Succinate | cytosol | 2.5.1.48 | WP_072504612.1 or WP_072504680.1 or WP_072505239.1 | -
SHSL4r: O succinylhomoserine lyase  elimination   reversible | H2O + O-Succinyl-L-homoserine -> 2-Oxobutanoate + H+ + Ammonium + Succinate | cytosol | 4.2.99.9 | WP_072504612.1 or WP_072504680.1 | -